A KEGG organism pathway
Organism: Minicystis rosea (Prokaryotes > Bacteria > Myxococcota > Minicystis)
Projected from a reference pathway through KEGG orthologs, so not all of it need apply to this organism.

[Reactions]
* 5-Fluoromuconolactone => 2-Maleylacetate. 5-Fluoromuconolactone + H2O <=> 2-Maleylacetate + Hydrofluoric acid (R08120, EC 3.1.1.45). Catalysed by carboxymethylenebutenolidase: A7982_04002, A7982_10247, A7982_08118, A7982_10327, A7982_13729, A7982_01100, A7982_13384, A7982_13431, A7982_07616, A7982_11040.
* 3-Fluoro-cis,cis-muconate <=> 4-Fluoromuconolactone (R08116, EC 5.5.1.1). Catalysed by muconate cycloisomerase: A7982_03738.
* 4-Fluoromuconolactone => 2-Maleylacetate. 4-Fluoromuconolactone + H2O <=> 2-Maleylacetate + Hydrofluoric acid (R08121, EC 3.1.1.45). Catalysed by carboxymethylenebutenolidase: A7982_04002, A7982_10247, A7982_08118, A7982_10327, A7982_13729, A7982_01100, A7982_13384, A7982_13431, A7982_07616, A7982_11040.

This pathway is Fluorobenzoate degradation - Minicystis rosea.
KEGG pathway mrm00364
Class: Metabolism > Xenobiotics biodegradation and metabolism
